Organism: Glycine max
Source: PlantRegMap
Method: promoter motif matches that lie in conserved elements or pass the FunTFBS conservation filter

Targets with a functional binding site (FunTFBS) (12):
Glyma.01G128500, Glyma.02G205500, Glyma.15G050800, Glyma.02G101000, Glyma.18G236700, Glyma.U028200, Glyma.02G222800, Glyma.20G109000, Glyma.19G257700, Glyma.12G202800, Glyma.17G250700, Glyma.12G208300

Targets with a motif in a conserved element (25):
Glyma.16G073000, Glyma.06G046100, Glyma.10G116900, Glyma.10G114300, Glyma.19G123300, Glyma.08G036500, Glyma.04G088200, Glyma.10G244000, Glyma.11G169800, Glyma.11G171900, Glyma.16G136300, Glyma.18G073800, Glyma.08G132600, Glyma.13G220700, Glyma.19G233100, Glyma.13G202300, Glyma.11G120200, Glyma.06G185000, Glyma.19G061600, Glyma.11G233100, Glyma.10G066900, Glyma.02G193800, Glyma.20G085200, Glyma.13G151900, Glyma.11G207600

Regulon: Glyma.13G145800 targets
